Chorismate biosynthesis in Leuconostoc mesenteroides subsp. mesenteroides ATCC 8293

Class: Metabolic intermediate biosynthesis. Proteins placed by automatic annotation (unreviewed entries).

Sub-pathway: chorismate from D-erythrose 4-phosphate and phosphoenolpyruvate
Step 4 of 7: shikimate dehydrogenase (NADP(+)) (EC 1.1.1.25). Genes: aroE (LEUM_1168, Q03X06)
  shikimate + NADP(+) = 3-dehydroshikimate + NADPH + H(+) [RHEA:17737]
Step 5 of 7: shikimate kinase (EC 2.7.1.71). Genes: aroK (LEUM_1162, Q03X12)
  shikimate + ATP = 3-phosphoshikimate + ADP + H(+) [RHEA:13121]
